D-alanine biosynthesis in Kitasatospora atroaurantiaca

Class: Amino-acid biosynthesis. Proteins placed by automatic annotation (unreviewed entries).

Sub-pathway: D-alanine from L-alanine
Step 1 of 1: alanine racemase (EC 5.1.1.1). Genes: FB465_2834 (A0A561EQA3)
  L-alanine = D-alanine [RHEA:20249]
